# Acidihalobacter prosperus F5

Carbohydrate-active enzymes of this genome, by CAZy family (locus or protein name [GenBank protein]).
Taxonomy ID: 160660
Lineage: cellular organisms; Bacteria; Pseudomonadati; Pseudomonadota; Gammaproteobacteria; Chromatiales; Ectothiorhodospiraceae; Acidihalobacter
Glycoside Hydrolases (GH) in 22 proteins; GlycosylTransferases (GT) in 53 proteins; Carbohydrate Esterases (CE) in 2 proteins; Carbohydrate-Binding Modules (CBM) in 6 proteins

GH13
  BI364_04690 [AOU97378.1]
GH15
  BI364_10440 [AOU98325.1]
  BI364_07990 [AOU97912.1]
GH23
  BI364_08150 [AOU99627.1]
  BI364_03710 [AOU99516.1]
  BI364_11485 [AOU98492.1]
GH23+CBM50+CBM50+CBM50+CBM50
  BI364_05620 [AOU97513.1]
GH57
  BI364_08420 [AOU97986.1]
GH73
  BI364_11435 [AOU99701.1]
GH77
  BI364_08425 [AOU97987.1]
GH94
  BI364_09025 [AOU98084.1]
GH100
  BI364_12810 [AOU98726.1]
GH103
  BI364_13270 [AOU99730.1]
GH144
  BI364_08980 [AOU99641.1]
GH166+CE21
  BI364_03220 [AOU97144.1]
GH186
  BI364_00120 [AOU96637.1]
  BI364_13890 [AOU98901.1]
GHnc
  BI364_10155 [AOU99664.1]
  BI364_06915 [AOU97724.1]
  BI364_11590 [AOU98509.1]
  BI364_09115 [AOU99645.1]
GT1
  BI364_06715 [AOU97690.1]
GT2
  BI364_13895 [AOU98902.1]
  BI364_08370 [AOU97978.1]
  BI364_16295 [AOU99284.1]
  BI364_14410 [AOU98986.1]
  BI364_12385 [AOU98649.1]
  BI364_02655 [AOU97050.1]
  BI364_05235 [AOU97458.1]
GT2+GT2+GTnc
  BI364_12395 [AOU98651.1]
GT4
  BI364_14415 [AOU98987.1]
  BI364_03355 [AOU99509.1]
  BI364_12410 [AOU98654.1]
  BI364_11660 [AOU98523.1]
  BI364_11870 [AOU98559.1]
  BI364_05315 [AOU97469.1]
  BI364_12380 [AOU98648.1]
  BI364_11680 [AOU98527.1]
  BI364_11615 [AOU98514.1]
  BI364_11665 [AOU98524.1]
  BI364_02665 [AOU97051.1]
  BI364_02685 [AOU97055.1]
  BI364_06735 [AOU97694.1]
  BI364_14430 [AOU98990.1]
  BI364_14425 [AOU98989.1]
  BI364_12365 [AOU98645.1]
  BI364_15090 [AOU99089.1]
  BI364_11120 [AOU98433.1]
  BI364_15095 [AOU99090.1]
  BI364_03185 [AOU97137.1]
  BI364_06730 [AOU97693.1]
GT8
  BI364_11620 [AOU98515.1]
GT9
  BI364_02650 [AOU97049.1]
  BI364_02660 (fragment) [AOU99489.1]
  BI364_02675 [AOU97053.1]
  BI364_02645 [AOU97048.1]
  BI364_02690 [AOU97056.1]
GT19
  BI364_10665 [AOU98361.1]
GT28
  BI364_14540 [AOU99008.1]
GT30
  BI364_02710 [AOU99490.1]
GT35
  BI364_10315 [AOU98300.1]
  BI364_02475 [AOU97018.1]
  BI364_06635 [AOU97675.1]
GT51
  BI364_00960 [AOU96769.1]
  BI364_08685 [AOU98026.1]
  BI364_06530 [AOU97659.1]
GT119
  BI364_12780 [AOU98722.1]
  BI364_13275 [AOU98806.1]
  BI364_14545 [AOU99765.1]
GT121
  BI364_11645 [AOU98520.1]
GTnc
  BI364_11690 [AOU98529.1]
  BI364_04380 [AOU99536.1]
  BI364_02670 [AOU97052.1]
CE11
  BI364_14500 [AOU99002.1]
CBM48+GH13
  BI364_08410 [AOU97984.1]
CBM50
  BI364_12310 [AOU99716.1]
  BI364_00675 [AOU99445.1]
  BI364_09605 [AOU98175.1]
  BI364_12105 [AOU99711.1]